Pathway: Lysine degradation - Alteromonas pelagimontana
KEGG pathway apel00310
Organism: Alteromonas pelagimontana (Prokaryotes > Bacteria > other Gammaproteobacteria > Alteromonas)
Derived from the reference map by orthology, which does not show that the pathway is active here.
Class: Metabolism > Amino acid metabolism

## Reactions
5-Oxopentanoate <=> Glutarate. 5-Oxopentanoate + NAD+ + H2O <=> Glutarate + NADH + H+ (R02401, EC 1.2.1.20). Catalysed by succinate-semialdehyde dehydrogenase / glutarate-semialdehyde dehydrogenase: CA267_008535.
Glutaryl-CoA => Crotonoyl-CoA. Glutaryl-CoA + Electron-transferring flavoprotein <=> Crotonoyl-CoA + Reduced electron-transferring flavoprotein + CO2 (R02488, EC 1.3.8.6). Catalysed by glutaryl-CoA dehydrogenase: CA267_012250.
Crotonoyl-CoA => (S)-3-Hydroxybutanoyl-CoA. (S)-3-Hydroxybutanoyl-CoA <=> Crotonoyl-CoA + H2O (R03026, EC 4.2.1.17). Catalysed by 3-hydroxyacyl-CoA dehydrogenase / enoyl-CoA hydratase / 3-hydroxybutyryl-CoA epimerase: fadJ (CA267_003225); 3-hydroxyacyl-CoA dehydrogenase / enoyl-CoA hydratase / 3-hydroxybutyryl-CoA epimerase / enoyl-CoA isomerase: fadB (CA267_006365).
(S)-3-Hydroxybutanoyl-CoA <=> Acetoacetyl-CoA. (S)-3-Hydroxybutanoyl-CoA + NAD+ <=> Acetoacetyl-CoA + NADH + H+ (R01975, EC 1.1.1.35). Catalysed by 3-hydroxyacyl-CoA dehydrogenase / enoyl-CoA hydratase / 3-hydroxybutyryl-CoA epimerase: fadJ; 3-hydroxyacyl-CoA dehydrogenase / enoyl-CoA hydratase / 3-hydroxybutyryl-CoA epimerase / enoyl-CoA isomerase: fadB.
Acetoacetyl-CoA => Acetyl-CoA. 2 Acetyl-CoA <=> CoA + Acetoacetyl-CoA (R00238, EC 2.3.1.9). Catalysed by acetyl-CoA C-acetyltransferase: CA267_001080.
(R)-2-Hydroxyglutarate <=> 2-Oxoglutarate (R13036, EC 1.1.-.-). Catalysed by (R)-2-hydroxyglutarate dehydrogenase: CA267_017430.
[Dihydrolipoyllysine-residue succinyltransferase] S-glutaryldihydrolipoyllysine => Glutaryl-CoA. Glutaryl-CoA + Enzyme N6-(dihydrolipoyl)lysine <=> CoA + [Dihydrolipoyllysine-residue succinyltransferase] S-glutaryldihydrolipoyllysine (R02571, EC 2.3.1.61). Catalysed by 2-oxoglutarate dehydrogenase E2 component (dihydrolipoamide succinyltransferase): odhB (CA267_018070).
Enzyme N6-(dihydrolipoyl)lysine => Enzyme N6-(lipoyl)lysine. Enzyme N6-(dihydrolipoyl)lysine + NAD+ <=> Enzyme N6-(lipoyl)lysine + NADH + H+ (R07618, EC 1.8.1.4). Catalysed by dihydrolipoyl dehydrogenase: lpdA (CA267_004000).
D-Lysine <=> 6-Amino-2-oxohexanoate. D-Lysine + 2-Oxo acid <=> 6-Amino-2-oxohexanoate + D-Amino acid (R02851, EC 2.6.1.21). Catalysed by D-alanine transaminase: CA267_000730.

## Compounds on the reference map, across all species
Acetyl-CoA; 2-Oxoglutarate; Glycine; Succinate; L-Lysine; Thiamin diphosphate; Butanoyl-CoA; Acetoacetate; 2-Oxoadipate; Acetoacetyl-CoA; L-Pipecolate; 5-Aminopentanoate; N6-(L-1,3-Dicarboxypropyl)-L-lysine; (S)-2,3,4,5-Tetrahydropyridine-2-carboxylate; Carnitine; Glutarate; Glutaryl-CoA; D-Lysine; Crotonoyl-CoA; L-2-Aminoadipate; 5-Aminopentanamide; (R)-2-Hydroxyglutarate; (3S)-3,6-Diaminohexanoate; (S)-3-Hydroxybutanoyl-CoA; 4-Trimethylammoniobutanal; 4-Trimethylammoniobutanoate; (3S,5S)-3,5-Diaminohexanoate; Procollagen 5-hydroxy-L-lysine; (3S)-3-Hydroxy-N6,N6,N6-trimethyl-L-lysine; Cadaverine; Protein lysine; N6-Acetyl-L-lysine; 5-Acetamidopentanoate; (S)-2-Hydroxyglutarate; 6-Amino-2-oxohexanoate; 5-Oxopentanoate; 5-Phosphooxy-L-lysine; (S)-5-Amino-3-oxohexanoic acid; N6,N6,N6-Trimethyl-L-lysine; D-Lysopine; L-2-Aminoadipate 6-semialdehyde; Delta1-Piperideine-2-carboxylate; 5-(D-Galactosyloxy)-L-lysine-procollagen; (2R,5S)-2,5-Diaminohexanoate; L-3-Aminobutyryl-CoA; Protein N6-methyl-L-lysine; Protein N6,N6-dimethyl-L-lysine; Protein N6,N6,N6-trimethyl-L-lysine; 6-Acetamido-2-oxohexanoate; 2-Amino-5-oxohexanoate; [Dihydrolipoyllysine-residue succinyltransferase] S-glutaryldihydrolipoyllysine; 5-Aminopentanal; Enzyme N6-(lipoyl)lysine; Enzyme N6-(dihydrolipoyl)lysine; L-Hydroxylysine; 4-Carboxy-1-hydroxybutyryl-ThPP

## Related pathways
Citrate cycle (TCA cycle); Lysine biosynthesis; Biotin metabolism
